One subsystem of EMBL GEMs Bacillus plakortidis DSM 19153, a genome-scale metabolic model of Bacillus plakortidis DSM 19153: 18 reactions and 28 genes.
The model file names no subsystems; reactions are grouped by the subsystem or pathway that their identifiers have in BiGG, VMH, KEGG or MetaCyc, so a group may be only a fragment of its pathway.

1. Alcohol dehydrogenase (ethanol, NADP), EC 1.1.1.1, 1.1.1.184, 1.1.1.2
   Ethanol + NADP+ ⇌ Acetaldehyde + H+ + NADPH  (cytosol)
   Genes: WP_038482338.1 or WP_055737085.1 or WP_055737116.1

2. Enolase, EC 4.2.1.11
   D-Glycerate 2-phosphate ⇌ H2O + Phosphoenolpyruvate  (cytosol)
   Genes: WP_038482562.1

3. Pyruvate kinase, EC 2.7.1.40
   ADP + H+ + Phosphoenolpyruvate → ATP + Pyruvate  (cytosol)
   Genes: WP_055736229.1

4. Pyruvate dehydrogenase, EC 2.3.1.12
   CoA + NAD+ + Pyruvate → Acetyl-CoA + CO2 + NADH  (cytosol)
   Genes: (WP_038481106.1 and WP_055735799.1 and WP_055735800.1) or (WP_038481106.1 and WP_055735798.1 and WP_055735799.1 and WP_055735800.1)

5. Glycine-cleavage complex, EC 1.8.1.4
   NAD+ + Dihydrolipolprotein → H+ + NADH + Lipoylprotein  (cytosol)
   Genes: WP_038481106.1

6. Phosphoglycerate mutase, EC 5.4.2.12
   D-Glycerate 2-phosphate ⇌ 3-Phospho-D-glycerate  (cytosol)
   Genes: WP_038478211.1 or WP_055735130.1 or WP_055737063.1

7. Fructose-bisphosphate aldolase, EC 4.1.2.13
   D-Fructose 1,6-bisphosphate ⇌ Dihydroxyacetone phosphate + Glyceraldehyde 3-phosphate  (cytosol)
   Genes: WP_038484126.1 or WP_055735523.1 or WP_055737008.1 or WP_055737081.1

8. Triose-phosphate isomerase, EC 5.3.1.1
   Dihydroxyacetone phosphate ⇌ Glyceraldehyde 3-phosphate  (cytosol)
   Genes: WP_055737518.1

9. Glyceraldehyde-3-phosphate dehydrogenase, EC 1.2.1.59
   Glyceraldehyde 3-phosphate + NAD+ + Phosphate ⇌ 3-Phospho-D-glyceroyl phosphate + H+ + NADH  (cytosol)
   Genes: WP_035394596.1

10. Glyceraldehyde-3-phosphate dehydrogenase (NAD(P)+) (phosphorylating), EC 1.2.1.59
   3-Phospho-D-glyceroyl phosphate + H+ + NADPH → Glyceraldehyde 3-phosphate + NADP+ + Phosphate  (cytosol)
   Genes: WP_038481846.1

11. Fructose-bisphosphatase, EC 3.1.3.11
   D-Fructose 1,6-bisphosphate + H2O → D-Fructose 6-phosphate + Phosphate  (cytosol)
   Genes: WP_035394268.1

12. Phosphofructokinase, EC 2.7.1.11
   ATP + D-Fructose 6-phosphate → ADP + D-Fructose 1,6-bisphosphate + H+  (cytosol)
   Genes: WP_038481885.1

13. Glucose-6-phosphate isomerase, EC 5.3.1.9
   D-Glucose 6-phosphate ⇌ D-Fructose 6-phosphate  (cytosol)
   Genes: WP_055737471.1

14. Glucose-6-phosphate phosphatase, EC 3.1.3.9
   D-Glucose 6-phosphate + H2O → D-Glucose + Phosphate  (cytosol)
   Genes: WP_055736473.1

15. Hexokinase (D-glucose:ATP), EC 2.7.1.2
   ATP + D-Glucose → ADP + D-Glucose 6-phosphate + H+  (cytosol)
   Genes: WP_055735489.1 or WP_055735999.1 or WP_078440005.1

16. Glycogen phosphorylase
   Glycogen + Phosphate → D-Glucose 1-phosphate  (cytosol)

17. Glucose-1-phosphate adenylyltransferase, EC 2.7.7.27
   ATP + D-Glucose 1-phosphate + H+ → ADPglucose + Diphosphate  (cytosol)
   Genes: WP_055737206.1

18. Glycogen synthase (ADPGlc), EC 2.4.1.21
   ADPglucose → ADP + Glycogen + H+  (cytosol)
   Genes: WP_038480187.1

Subsystem: Glycolysis / Gluconeogenesis